A KEGG organism pathway
Organism: Hydrogenophaga taeniospiralis (Prokaryotes > Bacteria > Betaproteobacteria > Hydrogenophaga)
The steps and any description are KEGG's general ones. This genome's genes are matched to them by orthology.

## Reaction sequence 1 (genes listed for only part of it)
Step 1: D-Galactose <=> alpha-D-Galactose (R10619, EC 5.1.3.3). Catalysed by aldose 1-epimerase: KI616_07015.
Step 2: alpha-D-Galactose => alpha-D-Galactose 1-phosphate. Reaction R01092. No gene is listed for this step.
Step 3: alpha-D-Galactose 1-phosphate + UDP-glucose <=> UDP-alpha-D-galactose + D-Glucose 1-phosphate. Reaction R00955. No gene is listed for this step.
Step 4: UDP-alpha-D-galactose <=> UDP-glucose. UDP-glucose <=> UDP-alpha-D-galactose (R00291, EC 5.1.3.2). Catalysed by UDP-glucose 4-epimerase: galE (KI616_15160), galE (KI616_26215).

## Further reactions
* D-Tagatose 6-phosphate <=> D-Tagatose 1,6-bisphosphate. D-Tagatose 6-phosphate + ATP <=> D-Tagatose 1,6-bisphosphate + ADP (R03236, EC 2.7.1.11). Catalysed by 6-phosphofructokinase 2: KI616_26545; ATP-dependent phosphofructokinase / diphosphate-dependent phosphofructokinase: KI616_22650.
* D-Tagatose 6-phosphate <=> D-Tagatose 1,6-bisphosphate. CTP + D-Tagatose 6-phosphate <=> CDP + D-Tagatose 1,6-bisphosphate (R03237, EC 2.7.1.11). Catalysed by 6-phosphofructokinase 2: KI616_26545.
* D-Tagatose 6-phosphate <=> D-Tagatose 1,6-bisphosphate. UTP + D-Tagatose 6-phosphate <=> UDP + D-Tagatose 1,6-bisphosphate (R03238, EC 2.7.1.11). Catalysed by 6-phosphofructokinase 2: KI616_26545.
* D-Tagatose 6-phosphate <=> D-Tagatose 1,6-bisphosphate. ITP + D-Tagatose 6-phosphate <=> IDP + D-Tagatose 1,6-bisphosphate (R03239, EC 2.7.1.11). Catalysed by 6-phosphofructokinase 2: KI616_26545.
* alpha-D-Glucose <=> alpha-D-Glucose 6-phosphate. ATP + alpha-D-Glucose <=> ADP + alpha-D-Glucose 6-phosphate (R01786, EC 2.7.1.2). Catalysed by glucokinase: KI616_23000.
* Sucrose => D-Glucose + D-Fructose. Sucrose + H2O <=> D-Fructose + D-Glucose (R00801, EC 3.2.1.20). Catalysed by alpha-glucosidase: KI616_16865.
* D-Glucose 1-phosphate <=> UDP-glucose. UTP + D-Glucose 1-phosphate <=> Diphosphate + UDP-glucose (R00289, EC 2.7.7.9). Catalysed by UTP--glucose-1-phosphate uridylyltransferase: galU (KI616_20045).
* D-Glucose 1-phosphate <=> alpha-D-Glucose 6-phosphate (R00959, EC 5.4.2.2). Catalysed by phosphoglucomutase: KI616_16875.

Name of this pathway: Galactose metabolism - Hydrogenophaga taeniospiralis
KEGG pathway htn00052
Class: Metabolism > Carbohydrate metabolism
